Phenazine biosynthesis - Paracoccus versutus
KEGG pathway pver00405
Organism: Paracoccus versutus (Prokaryotes > Bacteria > Alphaproteobacteria > Paracoccus)
The steps and any description are KEGG's general ones. This genome's genes are matched to them by orthology.
Class: Metabolism > Biosynthesis of other secondary metabolites

Reactions:
Chorismate => Anthranilate. Chorismate + L-Glutamine <=> Anthranilate + Pyruvate + L-Glutamate (R00986, EC 4.1.3.27). Catalysed by anthranilate synthase component I: E3U25_23405; anthranilate synthase component II: E3U25_23385.
